# Protein biosynthesis > organelle machinery > mitochondrial ribosome > large ribosomal subunit proteome > component mtRPL6

Organism: Brassica oleracea
Source: MapMan bin assignment (PLAZA 5.0)

Genes assigned to this bin (2):
- BolC3t18178H
- BolC7t40841H

Identifier: 17.7.1.1.7
Parent bin: Protein biosynthesis > organelle machinery > mitochondrial ribosome > large ribosomal subunit proteome
